Exchange and demand reactions in Plesiocystis pacifica SIR 1
Subsystem of EMBL GEMs Plesiocystis pacifica SIR 1, a genome-scale metabolic model of Plesiocystis pacifica SIR 1. It holds 147 reactions.

Boundary reactions, extracellular space, both ways: (S)-Propane-1,2-diol; D-Glucose; H2O; 2',3'-Cyclic AMP; 2',3'-Cyclic CMP; 2',3'-Cyclic GMP; 2',3'-Cyclic UMP; 2-Dehydro-D-gluconate; H+; 2-Phosphoglycolate; D-Glycerate 2-phosphate; 3,4-Dihydroxybenzoate; L-Leucine; 3-Methylbutanoic acid; L-alanine-D-glutamate-meso-2,6-diaminoheptanedioate; 3-Phospho-D-glycerate; 4-Hydroxybenzoate; L-Alanine; Chloride; L-alanine-D-glutamate-meso-2,6-diaminoheptanedioate-D-alanine; L-Arabinose; Acetoacetate; Acetaldehyde; Acetate; N-Acetyl-D-mannosamine; Cis-Aconitate; Phosphate; Adenosine; Ammonium; L-Malate; D-Alanyl-D-alanine; L-Asparagine; D-Alanine; L-Glutamine; Glycine; L-Arginine; Cys-Gly; Maltose; Maltotriose; D Arabinose; Fe3+; Ornithine; L-Aspartate; Arsenite; Arsenate; Potassium; L-Proline; Cellobiose; Methanol; Butanol; Butyrate (n-C4:0); Benzoate; Calcium; Choline sulfate; Citrate; Magnesium; Mn2+; Co2+; Zinc; Succinate; Formate; Oxalate; CO2; Coniferol; Cu2+; Cu+; O2; L-Glutamate; Cytidine; Diacetyl; Deoxyadenosine; Decanoate (n-C10:0); Deoxycytidine; Dihydroxyacetone; Deoxyribose; D-Serine; Deoxyuridine; 1-deoxy-D-xylulose; D-Galacturonate; Ethanolamine; Ethanol; H2; Fe2+; Enterochelin; Fe-enterobactin; Formamide; D-Fructose; Reduced glutathione; D-Glucuronate; Beta-1,3/1,4-glucan (Barley, n=6, Glc beta1->3,4 Glc); Beta-1,3/1,4-glucan (Barley, n=4, Glc beta1->3,4 Glc); Glycerol 3-phosphate; Glycine betaine; Glycogen; Glycerol; Oxidized glutathione; Hydrogen peroxide; Guanine; Hydrogen sulfide; Hexanesulfonate; 4-Hydroxyphenylacetate; Hypoxanthine; Taurine; Isobutyrate; Isocitrate; L-Isoleucine; Indole; Myo-Inositol; Lactose; L-alanine-L-glutamate; L-Lactate; Laminaribiose; Laminarin (n=30 repeat units, beta -1,3 glc); D-Malate; Melibiose; Nitrous oxide; Nitrogen; Nitrite; Nitrate; Nitric oxide; Uridine; Oxaloacetate; Octanoate (n-C8:0); Phenylacetic acid; Phthiocerol dimycocerosate A (Mtb); (R)-Pantothenate; Propionate (n-C3:0); Putrescine; Pyruvate; Sulfate; Raffinose; Spermidine; D-Sorbitol; Sulfite; Sulfur; D-tartrate; L-tartrate; Tetrathionate; Thymidine; Thiosulfate; Vanillin; Xanthosine.

Boundary reactions, cytosol, leaves the system: P-Cresol; 5'-deoxyribose; Heme O; Lipoate (protein bound); Siroheme.